Nucleotide Salvage Pathway in Cellulomonas flavigena DSM 20109
Subsystem of EMBL GEMs Cellulomonas flavigena DSM 20109, a genome-scale metabolic model of Cellulomonas flavigena DSM 20109. It holds 86 reactions and 60 genes.
The model file names no subsystems; reactions are grouped by the subsystem or pathway that their identifiers have in BiGG, VMH, KEGG or MetaCyc, so a group may be only a fragment of its pathway.

- Adenosine + H+ + H2O -> Inosine + Ammonium in the cytosol. Adenosine deaminase (EC 3.5.4.4), encoded by WP_013116267.1 or WP_013117904.1.
- Inosine + Phosphate <-> Hypoxanthine + Alpha-D-Ribose 1-phosphate in the cytosol. Purine-nucleoside phosphorylase (Inosine) (EC 2.4.2.15), encoded by WP_013116271.1.
- H2O + Hypoxanthine + Nicotinamide adenine dinucleotide -> H+ + Nicotinamide adenine dinucleotide - reduced + Xanthine in the cytosol. Hypoxanthine dehydrogenase (EC 1.17.1.4), encoded by WP_013118005.1 or WP_043599095.1.
- Phosphate + Xanthosine <-> Alpha-D-Ribose 1-phosphate + Xanthine in the cytosol. Purine-nucleoside phosphorylase (Xanthosine) (EC 2.4.2.1), encoded by WP_013116271.1.
- Adenosine + Phosphate <-> Adenine + Alpha-D-Ribose 1-phosphate in the cytosol. Purine-nucleoside phosphorylase (Adenosine) (EC 2.4.2.1), encoded by WP_013116271.1.
- Adenine + 5-Phospho-alpha-D-ribose 1-diphosphate -> AMP + Diphosphate in the cytosol. Adenine phosphoribosyltransferase (EC 2.4.2.8), encoded by WP_013117031.1 or WP_081449711.1.
- Deoxyadenosine + Phosphate <-> 2-Deoxy-D-ribose 1-phosphate + Adenine in the cytosol. Purine-nucleoside phosphorylase (Deoxyadenosine) (EC 2.4.2.1), encoded by WP_013116271.1.
- Deoxyguanosine + Phosphate <-> 2-Deoxy-D-ribose 1-phosphate + Guanine in the cytosol. Purine-nucleoside phosphorylase (Deoxyguanosine) (EC 2.4.2.4), encoded by WP_013116271.1.
- Deoxyinosine + Phosphate <-> 2-Deoxy-D-ribose 1-phosphate + Hypoxanthine in the cytosol. Purine-nucleoside phosphorylase (Deoxyinosine) (EC 2.4.2.4), encoded by WP_013116271.1.
- Phosphate + Thymidine <-> 2-Deoxy-D-ribose 1-phosphate + Thymine in the cytosol. Thymidine phosphorylase (EC 2.4.2.4), encoded by WP_013116265.1.
- Hypoxanthine + 5-Phospho-alpha-D-ribose 1-diphosphate -> IMP + Diphosphate in the cytosol. Hypoxanthine phosphoribosyltransferase (Hypoxanthine) (EC 2.4.2.8), encoded by WP_013115872.1 or WP_013116683.1.
- Guanine + H+ + H2O -> Ammonium + Xanthine in the cytosol. Guanine deaminase (EC 3.5.4.3), encoded by WP_013118010.1.
- H2O + Nicotinamide adenine dinucleotide + Xanthine -> H+ + Nicotinamide adenine dinucleotide - reduced + Urate in the cytosol. Xanthine dehydrogenase (EC 1.17.1.4), encoded by WP_013118005.1 or WP_043599095.1.
- 5-Phospho-alpha-D-ribose 1-diphosphate + Xanthine -> Diphosphate + Xanthosine 5'-phosphate in the cytosol. Xanthine phosphoribosyltransferase (EC 2.4.2.8), encoded by WP_013116683.1.
- Guanine + 5-Phospho-alpha-D-ribose 1-diphosphate -> GMP + Diphosphate in the cytosol. Guanine phosphoribosyltransferase (EC 2.4.2.8), encoded by WP_013115872.1 or WP_013116683.1 or WP_013117031.1 or WP_081449711.1.
- ATP + GMP <-> ADP + GDP in the cytosol. Guanylate kinase (GMP:ATP) (EC 2.7.4.8), encoded by WP_013117081.1.
- Guanosine + Phosphate <-> Guanine + Alpha-D-Ribose 1-phosphate in the cytosol. Purine-nucleoside phosphorylase (Guanosine) (EC 2.4.2.15), encoded by WP_013116271.1.
- AMP + ATP <-> 2 ADP in the cytosol. Adenylate kinase (EC 2.7.4.3), encoded by WP_013117851.1.
- AMP + GTP <-> ADP + GDP in the cytosol. Adentylate kinase (GTP) (EC 2.7.4.4), encoded by WP_013117851.1.
- ATP -> CAMP + Diphosphate in the cytosol. Adenylate cyclase (EC 4.6.1.1), encoded by WP_013116282.1 or WP_013117117.1.
- CAMP + H2O -> AMP + H+ in the cytosol. 3',5'-cyclic-nucleotide phosphodiesterase (EC 3.1.4.53), encoded by WP_013115489.1.
- ADPribose + H2O -> AMP + 2 H+ + Alpha-D-Ribose 5-phosphate in the cytosol. ADPribose diphosphatase (EC 3.6.1.13), encoded by WP_013115351.1 or WP_013115762.1 or WP_013116896.1 or WP_013118077.1 or WP_013118908.1.
- 2 ATP + H+ -> P1,P4-Bis(5'-adenosyl) tetraphosphate + Diphosphate in the cytosol. Ap4A synthetase (EC 2.7.7), encoded by WP_013115887.1.
- P1,P4-Bis(5'-adenosyl) tetraphosphate + H2O -> 2 ADP + 2 H+ in the cytosol. Ap4A hydrolase (EC 3.6.1.41), encoded by WP_013115579.1.
- ATP + H+ + H2O -> ITP + Ammonium in the cytosol. ATP amine hydrolysis (spontaneous) (EC 3.5.4.18), spontaneous (no gene).
- AMP + ITP <-> ADP + IDP in the cytosol. Adentylate kinase (ITP), encoded by WP_013117851.1.
- H2O + ITP -> H+ + IDP + Phosphate in the cytosol. Nucleoside-triphosphatase (ITP) (EC 3.6.1.5), encoded by WP_013116442.1.
- H2O + ITP -> H+ + IMP + Diphosphate in the cytosol. Nucleoside triphosphate pyrophosphorylase (itp) (EC 3.6.1.8), encoded by WP_013116559.1.
- Cytosine + H+ + H2O -> Ammonium + Uracil in the cytosol. Cytosine deaminase (EC 3.5.4.1), encoded by WP_013115732.1.
- 5-Phospho-alpha-D-ribose 1-diphosphate + Uracil -> Diphosphate + UMP in the cytosol. Uracil phosphoribosyltransferase (EC 2.4.2.9), encoded by WP_013115731.1 or WP_013117072.1.
- H2O + UMP -> Phosphate + Uridine in the cytosol. 5'-nucleotidase (UMP) (EC 3.1.3.5), encoded by WP_013116439.1 or WP_013118780.1 or WP_081449644.1.
- ATP + Uridine -> ADP + H+ + UMP in the cytosol. Uridine kinase  ATPUridine (EC 2.7.1.48), encoded by WP_013117822.1.
- ATP + UMP <-> ADP + UDP in the cytosol. UMP kinase (EC 2.7.4.4), encoded by WP_013116718.1 or WP_013117155.1.
- GTP + Uridine -> GDP + H+ + UMP in the cytosol. Uridine kinase (GTP:Uridine) (EC 2.7.1.48), encoded by WP_013117822.1.
- Cytidine + H+ + H2O -> Ammonium + Uridine in the cytosol. Cytidine deaminase (EC 3.5.4.5), encoded by WP_013116264.1.
- ATP + Cytidine -> ADP + CMP + H+ in the cytosol. ATP:cytidine 5'-phosphotransferase (EC 2.7.1.48), encoded by WP_013117822.1.
- Cytidine + GTP -> CMP + GDP + H+ in the cytosol. Cytidine kinase (GTP) (EC 2.7.1.48), encoded by WP_013117822.1.
- ATP + CMP <-> ADP + CDP in the cytosol. Cytidylate kinase (CMP) (EC 2.7.4.25), encoded by WP_013117155.1.
- ATP + CDP <-> ADP + CTP in the cytosol. Nucleoside-diphosphate kinase (ATP:CDP) (EC 2.7.4.6), encoded by WP_013116693.1.
- CTP + H2O -> CDP + H+ + Phosphate in the cytosol. Nucleoside-triphosphatase (CTP) (EC 3.6.1.5), encoded by WP_013116442.1.
- CDP + Reduced thioredoxin -> DCDP + H2O + Oxidized thioredoxin in the cytosol. Ribonucleoside-diphosphate reductase (CDP) (EC 1.17.4.1), encoded by WP_013118913.1 or WP_085955084.1 or (WP_013115697.1 and WP_013115699.1).
- ATP + DCMP <-> ADP + DCDP in the cytosol. Cytidylate kinase (dCMP) (EC 2.7.4.25), encoded by WP_013117155.1.
- ATP + DCDP <-> ADP + DCTP in the cytosol. Nucleoside-diphosphate kinase (ATP:dCDP) (EC 2.7.4.6), encoded by WP_013116693.1.
- DCTP + H+ + H2O -> DUTP + Ammonium in the cytosol. DCTP deaminase (EC 3.5.4.13), encoded by WP_043598663.1.
- DUTP + H2O -> DUMP + H+ + Diphosphate in the cytosol. DUTP diphosphatase (EC 3.6.1.23), encoded by WP_013116934.1.
- DUMP + H2O -> Deoxyuridine + Phosphate in the cytosol. 5'-nucleotidase (dUMP) (EC 3.1.3.89), encoded by WP_013116439.1 or WP_013118780.1 or WP_081449644.1.
- ATP + Deoxyuridine -> ADP + DUMP + H+ in the cytosol. Deoxyuridine kinase (ATP:Deoxyuridine) (EC 2.7.1.21), encoded by WP_013116928.1.
- DUMP + 5,10-Methylenetetrahydrofolate -> 7,8-Dihydrofolate + DTMP in the cytosol. Thymidylate synthase (EC 2.1.1.45), encoded by WP_013116759.1.
- ATP + DTMP <-> ADP + DTDP in the cytosol. DTMP kinase (EC 2.7.4.9), encoded by WP_013115821.1.
- ATP + DTDP <-> ADP + DTTP in the cytosol. Nucleoside-diphosphate kinase (ATP:dTDP) (EC 2.7.4.6), encoded by WP_013116693.1.
- DTTP + H2O -> DTMP + H+ + Diphosphate in the cytosol. Nucleoside triphosphate pyrophosphorylase (dttp) (EC 3.6.1.19), encoded by WP_013116145.1.
- DTMP + H2O -> Phosphate + Thymidine in the cytosol. 5'-nucleotidase (dTMP) (EC 3.1.3.89), encoded by WP_013116439.1 or WP_013118780.1 or WP_081449644.1.
- ATP + Thymidine -> ADP + DTMP + H+ in the cytosol. Thymidine kinase (ATP:thymidine) (EC 2.7.1.21), encoded by WP_013116928.1.
- ATP + DUMP <-> ADP + DUDP in the cytosol. Uridylate kinase (dUMP) (EC 2.7.4.9), encoded by WP_013115821.1.
- ATP + DUDP <-> ADP + DUTP in the cytosol. Nucleoside-diphosphate kinase (ATP:dUDP) (EC 2.7.4.6), encoded by WP_013116693.1.
- DCTP + H2O -> DCMP + H+ + Diphosphate in the cytosol. Nucleoside triphosphate pyrophosphorylase (dctp) (EC 3.6.1.65), encoded by WP_013116145.1 or WP_013116273.1.
- CTP + H2O -> CMP + H+ + Diphosphate in the cytosol. Nucleoside triphosphate pyrophosphorylase (ctp) (EC 3.6.1.8), encoded by WP_013116145.1 or WP_013116273.1.
- CTP + Reduced thioredoxin -> DCTP + H2O + Oxidized thioredoxin in the cytosol. Ribonucleoside triphosphate reductase  CTP (EC 1.17.4.2), encoded by WP_013117984.1.
- Deoxyadenosine + H+ + H2O -> Deoxyinosine + Ammonium in the cytosol. Deoxyadenosine deaminase (EC 3.5.4.4), encoded by WP_013117904.1.
- 2 GTP -> 2 Diphosphate + Cyclic diguanosine monophosphate in the cytosol. Diguanylate cyclase, encoded by WP_013115427.1 or WP_013115963.1 or WP_013116369.1 or WP_013117362.1 or WP_013117556.1 or WP_081449672.1 or WP_081449755.1.
- GTP + 2 H2O -> GMP + 2 H+ + 2 Phosphate in the cytosol. GTP diphosphohydrolase (EC 3.6.1.5), encoded by WP_013117032.1.
- GTP + H+ + H2O -> Ammonium + XTP in the cytosol. GTP amine hydrolysis (spontaneous), spontaneous (no gene).
- H2O + XTP -> H+ + Diphosphate + Xanthosine 5'-phosphate in the cytosol. Nucleoside triphosphate pyrophosphorylase (xtp) (EC 3.6.1.66), encoded by WP_013116559.1.
- H2O + 5-Phosphoguanylyl(3->5)guanosine -> 2 GMP + H+ in the cytosol. Linear diguanylate phosphodiesterase, no gene assigned.
- ATP + GDP <-> ADP + GTP in the cytosol. Nucleoside-diphosphate kinase (ATP:GDP) (EC 2.7.4.6), encoded by WP_013116693.1.
- ATP + UDP <-> ADP + UTP in the cytosol. Nucleoside-diphosphate kinase (ATP:UDP) (EC 2.7.4.6), encoded by WP_013116693.1.
- H2O + UTP -> H+ + Diphosphate + UMP in the cytosol. Nucleoside triphosphate pyrophosphorylase (utp) (EC 3.6.1.8), encoded by WP_013116145.1.
- Reduced thioredoxin + UTP -> DUTP + H2O + Oxidized thioredoxin in the cytosol. Ribonucleoside triphosphate reductase  UTP (EC 1.17.4.2), encoded by WP_013117984.1.
- ATP + H+ + Nicotinate D-ribonucleotide <-> Deamino-NAD+ + Diphosphate in the cytosol. Nicotinate-nucleotide adenylyltransferase (EC 2.7.7.18), encoded by WP_013117502.1.
- H2O + UMP -> Phosphate + Uridine in the periplasm. 5'-nucleotidase (UMP) (EC 3.1.3.5), encoded by WP_013116863.1.
- GTP + H2O -> GDP + H+ + Phosphate in the cytosol. Nucleoside-triphosphatase (GTP) (EC 3.6.5.6), encoded by WP_013116442.1.
- GTP + H2O -> GMP + H+ + Diphosphate in the cytosol. Nucleoside triphosphate pyrophosphorylase (gtp) (EC 3.6.1.8), encoded by WP_013116145.1 or WP_013118908.1.
- ATP + H2O -> AMP + H+ + Diphosphate in the cytosol. Nucleoside triphosphate pyrophosphorylase (atp) (EC 3.6.1.8), encoded by WP_013116145.1.
- GTP + H2O -> Guanosine + Inorganic triphosphate in the cytosol. Nucleoside triphosphate tripolyhydrolase, encoded by WP_013117397.1.
- ADP + Reduced thioredoxin -> DADP + H2O + Oxidized thioredoxin in the cytosol. Ribonucleoside-diphosphate reductase (ADP) (EC 1.17.4.1), encoded by WP_013118913.1 or WP_085955084.1.
- ATP + DAMP <-> ADP + DADP in the cytosol. Deoxyadenylate kinase (EC 2.7.4.3), encoded by WP_013118907.1.
- ATP + DADP <-> ADP + DATP in the cytosol. Nucleoside-diphosphate kinase (ATP:dADP) (EC 2.7.4.6), encoded by WP_013116693.1.
- DATP + H2O -> DAMP + H+ + Diphosphate in the cytosol. Nucleoside triphosphate pyrophosphorylase (datp) (EC 3.6.1.19), encoded by WP_013116145.1.
- GDP + Reduced thioredoxin -> DGDP + H2O + Oxidized thioredoxin in the cytosol. Ribonucleoside-diphosphate reductase (GDP) (EC 1.17.4.1), encoded by WP_013118913.1 or WP_085955084.1 or (WP_013115697.1 and WP_013115699.1).
- ATP + DGMP <-> ADP + DGDP in the cytosol. Deoxyguanylate kinase (dGMP:ATP) (EC 2.7.4.8), encoded by WP_013117081.1.
- ATP + DGDP <-> ADP + DGTP in the cytosol. Nucleoside-diphosphate kinase (ATP:dGDP) (EC 2.7.4.6), encoded by WP_013116693.1.
- DGTP + H2O -> DGMP + H+ + Diphosphate in the cytosol. Nucleoside triphosphate pyrophosphorylase (dgtp) (EC 3.6.1.19), encoded by WP_013116145.1 or WP_013118908.1.
- DGTP + H2O -> Deoxyguanosine + Inorganic triphosphate in the cytosol. Nucleoside triphosphate tripolyhydrolase (EC 3.1.5.1), encoded by WP_013117397.1.
- Reduced thioredoxin + UDP -> DUDP + H2O + Oxidized thioredoxin in the cytosol. Ribonucleoside-diphosphate reductase (UDP) (EC 1.17.4.1), encoded by WP_013118913.1 or WP_085955084.1.
- ATP + Reduced thioredoxin -> DATP + H2O + Oxidized thioredoxin in the cytosol. Ribonucleoside triphosphate reductase  ATP (EC 1.17.4.2), encoded by WP_013117984.1.
- GTP + Reduced thioredoxin -> DGTP + H2O + Oxidized thioredoxin in the cytosol. Ribonucleoside triphosphate reductase  GTP (EC 1.17.4.2), encoded by WP_013117984.1.

Genes: WP_013116267.1, WP_013117904.1, WP_013117851.1, WP_013116282.1, WP_013117117.1, WP_013115351.1, WP_013115762.1, WP_013116896.1, WP_013118077.1, WP_013118908.1, WP_013117031.1, WP_081449711.1, WP_013115579.1, WP_013115887.1, WP_013115732.1, WP_013116264.1, WP_013117822.1, WP_013117155.1, WP_013118907.1, WP_043598663.1, WP_013117081.1, WP_013115427.1, WP_013115963.1, WP_013116369.1, WP_013117362.1, WP_013117556.1, WP_081449672.1, WP_081449755.1, WP_013115821.1, WP_013116928.1, WP_013116934.1, WP_013117032.1, WP_013118010.1, WP_013115872.1, WP_013116683.1, WP_013118005.1, WP_043599095.1, WP_013116693.1, WP_013117502.1, WP_013116439.1, WP_013118780.1, WP_081449644.1, WP_013116863.1, WP_013116442.1, WP_013116145.1, WP_013116559.1, WP_013116273.1, WP_013117397.1, WP_013115489.1, WP_013116271.1, WP_013118913.1, WP_085955084.1, WP_013115697.1, WP_013115699.1, WP_013117984.1, WP_013116265.1, WP_013116759.1, WP_013116718.1, WP_013115731.1, WP_013117072.1